D-gluconate degradation in Trichoderma virens Gv29-8

Class: Carbohydrate acid metabolism. Proteins placed by automatic annotation (unreviewed entries).

Member: gluconokinase (EC 2.7.1.12). Genes: TRIVIDRAFT_69988 (G9MX42), TRIVIDRAFT_57378 (G9N718), TRIVIDRAFT_43436 (G9N7B4)
  D-gluconate + ATP = 6-phospho-D-gluconate + ADP + H(+) [RHEA:19433]
